Organism: Marchantia polymorpha
Source: MapMan bin assignment (PLAZA 5.0)

Genes assigned to this bin (1):
- Mapoly0025s0052

MapMan bin: External stimuli response > light > red/far red light > substrate adaptor of phytochrome signalling SCF ubiquitin ligase (AFR)
Identifier: 26.1.1.5
Parent bin: External stimuli response > light > red/far red light
